A KEGG organism pathway
Organism: Zoogloeaceae bacteirum Par-f-2 (Prokaryotes > Bacteria > Betaproteobacteria > unclassified Zoogloeaceae)
The steps and any description are KEGG's general ones. This genome's genes are matched to them by orthology.

[Reaction sequence 1]
Step 1: Sulfate <=> Adenylyl sulfate. ATP + Sulfate <=> Diphosphate + Adenylyl sulfate (R00529, EC 2.7.7.4). Catalysed by bifunctional enzyme CysN/CysC: cysC (C3497_01435); sulfate adenylyltransferase subunit 1: C3497_00095; sulfate adenylyltransferase subunit 2: C3497_00100.
Step 2: Adenylyl sulfate => 3'-Phosphoadenylyl sulfate. ATP + Adenylyl sulfate <=> ADP + 3'-Phosphoadenylyl sulfate (R00509, EC 2.7.1.25). Catalysed by bifunctional enzyme CysN/CysC: cysC.
Step 3: 3'-Phosphoadenylyl sulfate => Sulfite. Thioredoxin + 3'-Phosphoadenylyl sulfate <=> Thioredoxin disulfide + Sulfite + Adenosine 3',5'-bisphosphate (R02021, EC 1.8.4.8). Catalysed by phosphoadenosine phosphosulfate reductase: C3497_00105.
Step 4: Sulfite <=> Hydrogen sulfide. Hydrogen sulfide + 3 NADP+ + 3 H2O <=> Sulfite + 3 NADPH + 3 H+ (R00858, EC 1.8.1.2). Catalysed by sulfite reductase (NADPH) flavoprotein alpha-component: C3497_13475; sulfite reductase (NADPH) hemoprotein beta-component: C3497_00115.

[Reaction sequence 2]
Step 1: L-Serine => O-Acetyl-L-serine. L-Serine + Acetyl-CoA <=> O-Acetyl-L-serine + CoA (R00586, EC 2.3.1.30). Catalysed by serine O-acetyltransferase: cysE (C3497_06145), cysE (C3497_06890).
Step 2: O-Acetyl-L-serine + Hydrogen sulfide => L-Cysteine. O-Acetyl-L-serine + Hydrogen sulfide <=> L-Cysteine + Acetate (R00897, EC 2.5.1.47). Catalysed by cysteine synthase: cysK (C3497_01195).

[Reaction sequence 3 (genes listed for only part of it)]
Step 1: S,S-Dimethyl-beta-propiothetin => 3-(Methylthio)propanoate. Reaction R10333. No gene is listed for this step.
Step 2: 3-(Methylthio)propanoate => 3-(Methylthio)propanoyl-CoA. ATP + 3-(Methylthio)propanoate + CoA <=> AMP + Diphosphate + 3-(Methylthio)propanoyl-CoA (R10820, EC 6.2.1.44). Catalysed by 3-(methylthio)propionyl---CoA ligase: C3497_06595.
Step 3: 3-(Methylthio)propanoyl-CoA => 3-(Methylthio)acryloyl-CoA. 3-(Methylthio)propanoyl-CoA + Acceptor <=> 3-(Methylthio)acryloyl-CoA + Reduced acceptor (R11130, EC 1.3.99.41). Catalysed by 3-(methylsulfanyl)propanoyl-CoA dehydrogenase: C3497_06685.
Step 4: 3-(Methylthio)acryloyl-CoA => Methanethiol + Acetaldehyde. Reaction R10936. No gene is listed for this step.

[Further reactions]
- Thiosulfate => Sulfate. Thiosulfate + 5 H2O + 8 Ferricytochrome c <=> 2 Sulfate + 8 Ferrocytochrome c + 10 H+ (R10151). Catalysed by sulfur-oxidizing protein SoxY: soxY (C3497_03350), C3497_07805; sulfur-oxidizing protein SoxZ: soxZ (C3497_03355).
- Hydrogen sulfide => Sulfur. Hydrogen sulfide + 2 Ferricytochrome c <=> Sulfur + 2 Ferrocytochrome c + 2 H+ (R09499, EC 1.8.2.3). Catalysed by sulfide dehydrogenase [flavocytochrome c] flavoprotein chain: C3497_06125, C3497_03340; cytochrome subunit of sulfide dehydrogenase: C3497_06120, C3497_03345.
- Sulfate <=> Adenylyl sulfate. ADP + Sulfate <=> Orthophosphate + Adenylyl sulfate (R00530, EC 2.7.7.5). Catalysed by sulfate adenylyltransferase (ADP) / ATP adenylyltransferase: C3497_06935.
- 3'-Phosphoadenylyl sulfate => Adenylyl sulfate. 3'-Phosphoadenylyl sulfate + H2O <=> Adenylyl sulfate + Orthophosphate (R00508, EC 3.1.3.7). Catalysed by 3'(2'), 5'-bisphosphate nucleotidase: cysQ (C3497_01440).
- O-Succinyl-L-homoserine + Hydrogen sulfide => Succinate + L-Homocysteine. O-Succinyl-L-homoserine + Hydrogen sulfide <=> L-Homocysteine + Succinate (R01288, EC 2.5.1.48, 2.5.1.-). Catalysed by cystathionine gamma-synthase: C3497_05610; O-succinylhomoserine sulfhydrylase: C3497_04125.
- Hydrogen sulfide => Polysulfide. n Hydrogen sulfide + n Quinone <=> Polysulfide + n Hydroquinone (R10152, EC 1.8.5.4). Catalysed by sulfide:quinone oxidoreductase: C3497_08630.
- Thiosulfate => Sulfite. Thiosulfate + Cyanide ion <=> Sulfite + Thiocyanate (R01931, EC 2.8.1.1). Catalysed by thiosulfate/3-mercaptopyruvate sulfurtransferase: C3497_03895.
- L-Homoserine => O-Succinyl-L-homoserine. Succinyl-CoA + L-Homoserine <=> CoA + O-Succinyl-L-homoserine (R01777, EC 2.3.1.46). Catalysed by homoserine O-acetyltransferase/O-succinyltransferase: C3497_14305.

This pathway is Sulfur metabolism - Zoogloeaceae bacteirum Par-f-2.
KEGG pathway zpa00920
Class: Metabolism > Energy metabolism

[Modules complete in this genome]
- Cysteine biosynthesis, serine => cysteine (M00021)
- Assimilatory sulfate reduction, sulfate => H2S (M00176)
- Sulfide oxidation, sulfide => sulfur (M00985)
